Organism: Sulfitobacter alexandrii. Proteins placed by automatic annotation (unreviewed entries).

Sub-pathway: FAD from FMN
Step 1 of 1: FAD synthase (EC 2.7.7.2); riboflavin kinase (EC 2.7.1.26). Genes: BOO69_03995 (A0A1J0WEE2)
  FMN + ATP + H(+) = FAD + diphosphate [RHEA:17237]
  riboflavin + ATP = FMN + ADP + H(+) [RHEA:14357]

Pathway: FAD biosynthesis (cofactor biosynthesis) in Sulfitobacter alexandrii.
